Pathway: Carbapenem biosynthesis - Streptomyces nodosus
KEGG pathway snq00332
Organism: Streptomyces nodosus (Prokaryotes > Bacteria > Actinomycetota > Streptomyces)
The steps and any description are KEGG's general ones. This genome's genes are matched to them by orthology.
Class: Metabolism > Biosynthesis of other secondary metabolites

Carbapenems are broad-spectrum beta-lactam antibiotics, which are often considered as the antibiotics of last resort. A naturally occurring carbapenem, thienamycin, was first discovered in Streptomyces cattleya. This diagram shows how a simple carbapenem, carbapenem-3-carboxylate, is synthesized from malonyl-CoA and pyrroline-5-carboxylate. For structurally complex carbapenems, such as thienamycin, olivanic acid, epi-thienamycin and carbapenems of the OA-6129 group, uncertainty remains about the mechanism and timing for the inversion of the C-5 carbapenam bridgehead, the desaturation of the C-2/C-3 bond and the attachment of the C-2 and C-6 side chains.

[Reactions]
  L-Glutamate => L-Glutamyl 5-phosphate. ATP + L-Glutamate <=> ADP + L-Glutamyl 5-phosphate (R00239, EC 2.7.2.11). Catalysed by glutamate 5-kinase: CP978_12095.
  L-Glutamyl 5-phosphate => L-Glutamate 5-semialdehyde. L-Glutamate 5-semialdehyde + Orthophosphate + NADP+ <=> L-Glutamyl 5-phosphate + NADPH + H+ (R03313, EC 1.2.1.41). Catalysed by glutamate-5-semialdehyde dehydrogenase: CP978_12085.

[Compounds on the reference map, across all species]
CoA; L-Glutamate; Malonyl-CoA; L-Cysteine; L-Proline; Pantetheine; Pantetheine 4'-phosphate; L-Glutamate 5-semialdehyde; L-Glutamyl 5-phosphate; (S)-1-Pyrroline-5-carboxylate; Thienamycin; (5R)-Carbapen-2-em-3-carboxylate; Epithienamycin E; (2S,5S)-trans-Carboxymethylproline; (3S,5S)-Carbapenam-3-carboxylic acid; 8-Dehydroxythienamycin; Northienamycin; OA-6129 B1; OA-6129 B2; N-Acetylthienamycin; Epithienamycin F; OA-6129 A; OA-6129 C; MM 4550; Deacetylepithienamycin F; C20817; C20818; C20819; 2,3-Dihydrothienamycin; C20821; C20822; C20823

[Related pathways]
  Arginine and proline metabolism
